EMBL GEMs Marinobacter hydrocarbonoclasticus ATCC 49840: Valine, leucine and isoleucine degradation
Organism: Marinobacter hydrocarbonoclasticus ATCC 49840
5 reactions and 2 genes.
The model file names no subsystems; reactions are grouped by the subsystem or pathway that their identifiers have in BiGG, VMH, KEGG or MetaCyc, so a group may be only a fragment of its pathway.

1. 3-hydroxyacyl-CoA dehydratase (3-hydroxyisobutyryl-CoA) (mitochondria) (ECOAH12), EC 4.2.1.17
   H2O + 2-Methylprop-2-enoyl-CoA => (S)-3-Hydroxyisobutyryl-CoA  (cytosol)

2. 2 Methylprop 2 enoyl CoA  2 Methylbut 2 enoyl CoA (ECOAH9ir), EC 4.2.1.17
   H2O + Trans-2-Methylbut-2-enoyl-CoA <=> (S)-3-Hydroxy-2-methylbutyryl-CoA  (cytosol)
   Genes: MARHY_RS05255

3. 3 hydroxyacyl CoA dehydrogenase  2 Methylacetoacetyl CoA (HACD9), EC 1.1.1.35
   NAD+ + (S)-3-Hydroxy-2-methylbutyryl-CoA <=> H+ + NADH + 2-Methyl-3-acetoacetyl-CoA  (cytosol)

4. 2-Methylacetyl-CoA thiolase (MACCOAT), EC 2.3.1.9
   CoA + 2-Methyl-3-acetoacetyl-CoA => Acetyl-CoA + Propanoyl-CoA  (cytosol)
   Genes: MARHY_RS14810

5. 2-oxoisovalerate dehydrogenase (acylating; 3-methyl-2-oxopentanoate) (OIVD3), EC 1.2.1.25
   (S)-3-Methyl-2-oxopentanoate + CoA + NAD+ => CO2 + NADH + 2-Methylbutanoyl-CoA  (cytosol)